Target: C10h17orf78
Organism: Rattus norvegicus (translated from human by orthology)
Evidence: text mining, prediction, high-throughput screens or automatic expansion of pathway diagrams; not curated as such by hand
Identifier: D4A521

Text-mined or predicted regulation:
- Transcription factors without a cited paper, each regulates transcription of C10h17orf78: A0A8I5ZMQ8 [ENCODE-proximal]; Gata3 [PAZAR, DoRothEA confidence D]